Pnalgiovense (Penicillium-GEMs): superpathway of histidine, purine, and pyrimidine biosynthesis
Organism: Penicillium nalgiovense
8 reactions and 10 genes.
The model file names no subsystems; reactions are grouped by the subsystem or pathway that their identifiers have in BiGG, VMH, KEGG or MetaCyc, so a group may be only a fragment of its pathway.

1. no name ENZRXN66-5784 (PRPPSYN-RXN)
   ATP + D-ribose 5-phosphate <=> 5-phospho-alpha-D-ribose 1-diphosphate + AMP + H+  (CCO-CYTOSOL)
   Genes: PENSP3T00000009357 or PENSP3T00000004186 or PENSP3T00000005918

2. no name ENZRXN3O-1475 (OROPRIBTRANS-RXN)
   5-phospho-alpha-D-ribose 1-diphosphate + orotate => diphosphate + orotidine 5'-phosphate  (CCO-CYTOSOL)
   Genes: PENSP3T00000005056

3. no name ENZRXN3O-1101 (OROTPDECARB-RXN)
   orotidine 5'-phosphate + H+ => CO2 + UMP  (CCO-CYTOSOL)
   Genes: PENSP3T00000000176

4. no name ENZRXN-18493 (RXN-12002)
   ATP + UMP => UDP + ADP  (CCO-CYTOSOL)
   Genes: PENSP3T00000011141

5. no name ENZRXN66-580 (ASPCARBTRANS-RXN)
   L-aspartate + carbamoyl phosphate => phosphate + H+ + N-carbamoyl-L-aspartate  (CCO-CYTOSOL)
   Genes: PENSP3T00000002264

6. no name ENZRXN66-204 (DIHYDROOROT-RXN)
   H+ + N-carbamoyl-L-aspartate => (S)-dihydroorotate + H2O  (CCO-CYTOSOL)
   Genes: PENSP3T00000002264

7. no name ENZRXN66-2249 (UDPKIN-RXN)
   ATP + UDP => UTP + ADP  (CCO-CYTOSOL)
   Genes: PENSP3T00000006762

8. no name ENZRXN66-367 (CTPSYN-RXN)
   H2O + L-glutamine + UTP + ATP => 2 H+ + phosphate + ADP + CTP + L-glutamate  (CCO-CYTOSOL)
   Genes: PENSP3T00000001681 or PENSP3T00000007529